# Predicted complex GCFC2-MTBP-TSTD2-ZEB1
Organism: Homo sapiens
Complex Portal accession: CPX-14904

Components:
GCFC2 (Intron Large complex component GCFC2, UniProt P16383)
ZEB1 (Zinc finger E-box-binding homeobox 1, UniProt P37275)
TSTD2 (Thiosulfate sulfurtransferase/rhodanese-like domain-containing protein 2, UniProt Q5T7W7)
MTBP (Mdm2-binding protein, UniProt Q96DY7)

hu.MAP: huMAP3_14988.1
Evidence: machine learning method evidence used in automatic assertion (ECO:0008004)